Pathway: Glycerophospholipid metabolism - Klebsiella oxytoca KONIH1
KEGG pathway kok00564
Organism: Klebsiella oxytoca KONIH1 (Prokaryotes > Bacteria > Enterobacteria > Klebsiella)
Derived from the reference map by orthology, which does not show that the pathway is active here.
Class: Metabolism > Lipid metabolism

Phosphatidylethanolamine (PE) biosynthesis, PA => PS => PE (module M00093, complete in this genome):
1) Phosphatidate => CDP-diacylglycerol. CTP + Phosphatidate <=> Diphosphate + CDP-diacylglycerol (R01799, EC 2.7.7.41). Catalysed by phosphatidate cytidylyltransferase: cdsA (KONIH1_05205).
2) CDP-diacylglycerol => Phosphatidylserine. CDP-diacylglycerol + L-Serine <=> CMP + Phosphatidylserine (R01800, EC 2.7.8.8). Catalysed by CDP-diacylglycerol---serine O-phosphatidyltransferase: pssA (KONIH1_21830).
3) Phosphatidylserine => Phosphatidylethanolamine. Phosphatidylserine <=> Phosphatidylethanolamine + CO2 (R02055, EC 4.1.1.65). Catalysed by phosphatidylserine decarboxylase: psd (KONIH1_02420).

Further reactions:
* 1,2-Diacyl-sn-glycerol => Phosphatidate. ATP + 1,2-Diacyl-sn-glycerol <=> ADP + Phosphatidate (R02240, EC 2.7.1.107). Catalysed by diacylglycerol kinase (ATP): KONIH1_01800.
* Phosphatidylcholine => 1-Acyl-sn-glycero-3-phosphocholine. Phosphatidylcholine + H2O <=> 1-Acyl-sn-glycero-3-phosphocholine + Fatty acid (R01315, EC 3.1.1.4). Catalysed by phospholipase A1/A2: KONIH1_01175.
* Phosphatidylcholine => 2-Acyl-sn-glycero-3-phosphocholine. Phosphatidylcholine + H2O <=> 2-Acyl-sn-glycero-3-phosphocholine + Fatty acid (R01316, EC 3.1.1.32). Catalysed by phospholipase A1/A2: KONIH1_01175.
* sn-Glycero-3-phosphocholine => sn-Glycerol 3-phosphate + Choline. sn-Glycero-3-phosphocholine + H2O <=> Choline + sn-Glycerol 3-phosphate (R01030, EC 3.1.4.46). Catalysed by glycerophosphoryl diester phosphodiesterase: glpQ (KONIH1_20370), ugpQ (KONIH1_27310).
* sn-Glycerol 3-phosphate <=> Glycerone phosphate. sn-Glycerol 3-phosphate + NAD+ <=> Glycerone phosphate + NADH + H+ (R00842, EC 1.1.1.94). Catalysed by glycerol-3-phosphate dehydrogenase (NAD(P)+): KONIH1_28340.
* 1-Acyl-sn-glycerol 3-phosphate => Phosphatidate. Phosphatidate + CoA <=> 1-Acyl-sn-glycerol 3-phosphate + Acyl-CoA (R02241, EC 2.3.1.51). Catalysed by 1-acyl-sn-glycerol-3-phosphate acyltransferase: KONIH1_25455.
* sn-Glycerol 3-phosphate <=> Glycerone phosphate. sn-Glycerol 3-phosphate + NADP+ <=> Glycerone phosphate + NADPH + H+ (R00844, EC 1.1.1.94). Catalysed by glycerol-3-phosphate dehydrogenase (NAD(P)+): KONIH1_28340.
* sn-Glycerol 3-phosphate <=> Glycerone phosphate. sn-Glycerol 3-phosphate + FAD <=> Glycerone phosphate + FADH2 (R00848, EC 1.1.5.3). Catalysed by glycerol-3-phosphate dehydrogenase: KONIH1_20380, glpD (KONIH1_27230); glycerol-3-phosphate dehydrogenase subunit B: KONIH1_20385; glycerol-3-phosphate dehydrogenase subunit C: glpC (KONIH1_20390).
* sn-Glycerol 3-phosphate => 1-Acyl-sn-glycerol 3-phosphate. sn-Glycerol 3-phosphate + Acyl-CoA <=> 1-Acyl-sn-glycerol 3-phosphate + CoA (R00851, EC 2.3.1.15). Catalysed by glycerol-3-phosphate O-acyltransferase: KONIH1_01795.
* sn-Glycerol 3-phosphate => 1-Acyl-sn-glycerol 3-phosphate. Acyl phosphate + sn-Glycerol 3-phosphate <=> 1-Acyl-sn-glycerol 3-phosphate + Orthophosphate (R12241, EC 2.3.1.275). Catalysed by acyl phosphate:glycerol-3-phosphate acyltransferase: KONIH1_25620.
* Phosphatidylserine => 2-Acyl-sn-glycero-3-phosphoserine. Phosphatidylserine + H2O <=> 2-Acyl-sn-glycero-3-phosphoserine + Fatty acid (R04034, EC 3.1.1.32). Catalysed by phospholipase A1/A2: KONIH1_01175.
* Ethanolamine <=> Acetaldehyde. Ethanolamine <=> Acetaldehyde + Ammonia (R00749, EC 4.3.1.7). Catalysed by ethanolamine ammonia-lyase large subunit: KONIH1_21200, KONIH1_06190; ethanolamine ammonia-lyase small subunit: KONIH1_21195, KONIH1_06185; ethanolamine utilization protein EutA: eutA (KONIH1_21205).
* Phosphatidylethanolamine => 1-Acyl-sn-glycero-3-phosphoethanolamine. Phosphatidylethanolamine + H2O <=> 1-Acyl-sn-glycero-3-phosphoethanolamine + Fatty acid (R02053, EC 3.1.1.4). Catalysed by phospholipase A1/A2: KONIH1_01175.
* sn-Glycero-3-phosphoethanolamine => Ethanolamine + sn-Glycerol 3-phosphate. sn-Glycero-3-phosphoethanolamine + H2O <=> Ethanolamine + sn-Glycerol 3-phosphate (R01470, EC 3.1.4.46). Catalysed by glycerophosphoryl diester phosphodiesterase: glpQ, ugpQ.
* Phosphatidylethanolamine => 2-Acyl-sn-glycero-3-phosphoethanolamine. Phosphatidylethanolamine + H2O <=> 2-Acyl-sn-glycero-3-phosphoethanolamine + Fatty acid (R02054, EC 3.1.1.32). Catalysed by phospholipase A1/A2: KONIH1_01175.
* 2-Acyl-sn-glycero-3-phosphoethanolamine => Phosphatidylethanolamine. Acyl-[acyl-carrier protein] + 2-Acyl-sn-glycero-3-phosphoethanolamine <=> Acyl-carrier protein + Phosphatidylethanolamine (R04864, EC 2.3.1.40). Catalysed by acyl-[acyl-carrier-protein]-phospholipid O-acyltransferase / long-chain-fatty-acid--[acyl-carrier-protein] ligase: KONIH1_24095.
* CDP-diacylglycerol => Phosphatidate. CDP-diacylglycerol + H2O <=> CMP + Phosphatidate (R01797, EC 3.6.1.26). Catalysed by CDP-diacylglycerol pyrophosphatase: KONIH1_28585.
* CDP-diacylglycerol => Phosphatidylglycerophosphate. CDP-diacylglycerol + sn-Glycerol 3-phosphate <=> CMP + Phosphatidylglycerophosphate (R01801, EC 2.7.8.5). Catalysed by CDP-diacylglycerol---glycerol-3-phosphate 3-phosphatidyltransferase: KONIH1_18730.
* Phosphatidylglycerophosphate => Phosphatidylglycerol. Phosphatidylglycerophosphate + H2O <=> Phosphatidylglycerol + Orthophosphate (R02029, EC 3.1.3.27). Catalysed by phosphatidylglycerophosphatase A: KONIH1_06550; phosphatidylglycerophosphatase B: KONIH1_12220; phosphatidylglycerophosphatase C: KONIH1_21710.
* Phosphatidylglycerol => Cardiolipin. 2 Phosphatidylglycerol <=> Cardiolipin + Glycerol (R07390, EC 2.7.8.-). Catalysed by cardiolipin synthase A/B: cls (KONIH1_17020), KONIH1_09025.

Other genes on the map:
* KONIH1_01200: lysophospholipase L2 [K01048; EC 3.1.1.5]

Modules complete in this genome:
* Phosphatidylethanolamine (PE) biosynthesis, PA => PS => PE (M00093)
